Organism: Methylosinus sporium. Proteins placed by automatic annotation (unreviewed entries).

Sub-pathway: GMP from guanine
Step 1 of 1: hypoxanthine phosphoribosyltransferase (EC 2.4.2.8); xanthine phosphoribosyltransferase (EC 2.4.2.22). Genes: gpt (C5689_05800, A0A2U1STL4)
  IMP + diphosphate = hypoxanthine + 5-phospho-alpha-D-ribose 1-diphosphate [RHEA:17973]
  GMP + diphosphate = guanine + 5-phospho-alpha-D-ribose 1-diphosphate [RHEA:25424]
  XMP + diphosphate = xanthine + 5-phospho-alpha-D-ribose 1-diphosphate [RHEA:10800]

Pathway: GMP biosynthesis via salvage pathway (purine metabolism) in Methylosinus sporium.
